EMBL GEMs Mycoplasma auris 15026: Reactions with no subsystem
Organism: Mycoplasma auris 15026
6 reactions and 1 gene.

- Acetoacetyl-CoA + Acetyl-CoA + H2O => Coenzyme A + H+ + Hydroxymethylglutaryl CoA in the cytosol. Hydroxymethylglutaryl CoA synthase (ir) (EC 2.3.3.10), no gene assigned.
- 2 H+ + 2 Nicotinamide adenine dinucleotide phosphate - reduced + Hydroxymethylglutaryl CoA => Coenzyme A + 2 Nicotinamide adenine dinucleotide phosphate + R Mevalonate in the cytosol. Hydroxymethylglutaryl CoA reductase (ir) (EC 1.1.1.34), no gene assigned.
- Nicotinate D-ribonucleotide + Diphosphate <=> H+ + Nicotinate + 5-Phospho-alpha-D-ribose 1-diphosphate in the cytosol. Nicotinate phosphoribosyltransferase, no gene assigned.
- 3-Phospho-D-glyceroyl phosphate + ADP <=> 3-Phospho-D-glycerate + ATP in the cytosol. Phosphoglycerate kinase, no gene assigned.
- 3-Phospho-D-glycerate <=> D-Glycerate 2-phosphate in the cytosol. Phosphoglycerate mutase (EC 5.4.2.12), encoded by WP_004425358.1.
- 0.000215957 10-Formyltetrahydrofolate + 0.497466 L-Alanine + 0.000215957 S-Adenosyl-L-methionine + 0.286451 L-Arginine + 0.233442 L-Asparagine + 0.233442 L-Aspartate + 52.4155 ATP + 0.00504062 Calcium + 0.00504062 Chloride + 0.000557809 Coenzyme A + 9.68419e-05 Co2+ + 0.129292 CTP + 0.000686609 Cu2+ + 0.0886878 L-Cysteine + 0.0253397 DATP + 0.0261638 DCTP + 0.0261638 DGTP + 0.0253397 DTTP + 0.000215957 Flavin adenine dinucleotide oxidized + 0.00650293 Fe2+ + 0.00756142 Fe3+ + 0.254849 L-Glutamine + 0.254849 L-Glutamate + 0.59329 Glycine + 0.208303 GTP + 47.0666 H2O + 0.0917461 L-Histidine + 0.281354 L-Isoleucine + 0.189029 Potassium + 0.436303 L-Leucine + 0.332324 L-Lysine + 0.148832 L-Methionine + 0.00840103 Magnesium + 0.000215957 5,10-Methylenetetrahydrofolate + 0.000669178 Mn2+ + 9.68419e-05 Menaquinol 8 + 0.00177318 Nicotinamide adenine dinucleotide + 0.000432883 Nicotinamide adenine dinucleotide phosphate + 0.179414 L-Phenylalanine + 0.214074 L-Proline + 0.000215957 Pyridoxal 5'-phosphate + 0.000215957 Riboflavin + 0.208977 L-Serine + 0.004201 Sulfate + 0.000215957 5,6,7,8-Tetrahydrofolate + 0.000215957 Thiamine diphosphate + 0.245675 L-Threonine + 0.0550478 L-Tryptophan + 0.133541 L-Tyrosine + 0.0968419 Undecaprenyl-diphospho-N-acetylmuramoyl-(N-acetylglucosamine)-L-ala-D-glu-meso-2,6-diaminopimeloyl-D-ala-D-ala + 0.139553 UTP + 0.409798 L-Valine + 0.000330231 Zinc => 52.2462 ADP + 52.2462 H+ + 52.242 Phosphate + 0.749462 Diphosphate in the cytosol. Biomass reaction, no gene assigned.